One subsystem of EMBL GEMs Marivita hallyeonensis DSM 29431, a genome-scale metabolic model of Marivita hallyeonensis DSM 29431: 20 reactions and 26 genes.
The model file names no subsystems; reactions are grouped by the subsystem or pathway that their identifiers have in BiGG, VMH, KEGG or MetaCyc, so a group may be only a fragment of its pathway.

1. 3-deoxy-D-arabino-heptulosonate 7-phosphate synthetase, EC 2.5.1.54
   D-Erythrose 4-phosphate + H2O + Phosphoenolpyruvate -> 2-Dehydro-3-deoxy-D-arabino-heptonate 7-phosphate + Phosphate  (cytosol)
   Genes: WP_072776889.1

2. 3-dehydroquinate synthase, EC 4.2.3.4
   2-Dehydro-3-deoxy-D-arabino-heptonate 7-phosphate -> 3-Dehydroquinate + Phosphate  (cytosol)
   Genes: WP_072777421.1 or WP_072778561.1

3. 3-dehydroquinate dehydratase, irreversible, EC 4.2.1.10
   3-Dehydroquinate -> 3-Dehydroshikimate + H2O  (cytosol)
   Genes: WP_072776905.1 or WP_072777421.1

4. Shikimate dehydrogenase, EC 1.1.1.282
   3-Dehydroshikimate + H+ + NADPH <-> NADP+ + Shikimate  (cytosol)
   Genes: WP_072777421.1 or WP_072778044.1 or WP_084066289.1

5. Shikimate kinase, EC 2.7.1.71
   ATP + Shikimate -> ADP + H+ + Shikimate 5-phosphate  (cytosol)
   Genes: WP_072777421.1 or WP_072778563.1

6. 3-phosphoshikimate 1-carboxyvinyltransferase, EC 2.5.1.19
   Phosphoenolpyruvate + Shikimate 5-phosphate <-> 5-O-(1-Carboxyvinyl)-3-phosphoshikimate + Phosphate  (cytosol)
   Genes: WP_072777421.1

7. Chorismate synthase, EC 4.2.3.5
   5-O-(1-Carboxyvinyl)-3-phosphoshikimate -> Chorismate + Phosphate  (cytosol)
   Genes: WP_072775775.1

8. Anthranilate synthase, EC 4.1.3.27
   Chorismate + L-Glutamine -> Anthranilate + L-Glutamate + H+ + Pyruvate  (cytosol)
   Genes: WP_072776000.1 or (WP_072776926.1 and WP_072778809.1)

9. Anthranilate phosphoribosyltransferase, EC 2.4.2.18
   Anthranilate + 5-Phospho-alpha-D-ribose 1-diphosphate -> Diphosphate + N-(5-Phospho-D-ribosyl)anthranilate  (cytosol)
   Genes: WP_072778810.1

10. Phosphoribosylanthranilate isomerase (irreversible), EC 5.3.1.24
   N-(5-Phospho-D-ribosyl)anthranilate -> 1-(2-Carboxyphenylamino)-1-deoxy-D-ribulose 5-phosphate  (cytosol)
   Genes: WP_072776235.1

11. Indole-3-glycerol-phosphate synthase, EC 4.1.1.48
   1-(2-Carboxyphenylamino)-1-deoxy-D-ribulose 5-phosphate + H+ -> C'-(3-Indolyl)-glycerol 3-phosphate + CO2 + H2O  (cytosol)
   Genes: WP_072778815.1

12. Tryptophan synthase (indoleglycerol phosphate), EC 4.2.1.20
   C'-(3-Indolyl)-glycerol 3-phosphate + L-Serine -> Glyceraldehyde 3-phosphate + H2O + L-Tryptophan  (cytosol)
   Genes: WP_072776375.1 and WP_072776391.1

13. Tryptophan synthase (indoleglycerol phosphate), EC 4.2.1.20
   C'-(3-Indolyl)-glycerol 3-phosphate -> Glyceraldehyde 3-phosphate + Indole  (cytosol)
   Genes: WP_072776391.1

14. Tryptophan synthase (indole), EC 4.2.1.20
   Indole + L-Serine -> H2O + L-Tryptophan  (cytosol)
   Genes: WP_072776375.1

15. Phenylalanine transaminase, EC 2.6.1.9
   2-Oxoglutarate + L-Phenylalanine <-> L-Glutamate + Phenylpyruvate  (cytosol)
   Genes: WP_072775888.1 or WP_072776924.1 or WP_072777600.1 or WP_072777727.1 or WP_072779991.1 or WP_072780055.1

16. Tyrosine transaminase, EC 2.6.1.1, 2.6.1.5, 2.6.1.57
   2-Oxoglutarate + L-Tyrosine <-> 3-(4-Hydroxyphenyl)pyruvate + L-Glutamate  (cytosol)
   Genes: WP_072776924.1 or WP_072777600.1 or WP_072777727.1 or WP_072779991.1 or WP_072780055.1

17. Indolepyruvate ferredoxin oxidoreductase (hydroxyphenylpyvurate)
   3-(4-Hydroxyphenyl)pyruvate + CoA + Ferredoxin (oxidized form 4:2) <-> CO2 + H+ + 4 Hydroxyphenylacetyl CoA C29H42N7O18P3S + Ferredoxin (reduced form 4:2)  (cytosol)

18. Chorismate mutase, EC 5.4.99.5
   Chorismate -> Prephenate  (cytosol)
   Genes: WP_072775940.1 or WP_072779744.1

19. Prephenate dehydrogenase, EC 1.3.1.12
   NAD+ + Prephenate -> 3-(4-Hydroxyphenyl)pyruvate + CO2 + NADH  (cytosol)
   Genes: WP_072776487.1 or WP_072779744.1 or WP_072779992.1

20. Prephenate dehydratase, EC 4.2.1.91
   H+ + Prephenate -> CO2 + H2O + Phenylpyruvate  (cytosol)
   Genes: WP_072775940.1

Subsystem: Tyrosine, Tryptophan, and Phenylalanine Metabolism